Lipoate biosynthesis in Symbiobacterium thermophilum IAM 14863

Genome GCF_000009905.1 (Clostridia); 2 of 3 orthologous groups present.

- LipA, Lipoate synthase (COG0320; EC 2.8.1.8): STH_RS10800 (WP_011196278.1, 320 aa)
- LplA, Lipoate-protein ligase A (COG0095; EC 6.3.1.20): STH_RS02900 (WP_011194695.1, 327 aa), STH_RS07630 (WP_011195643.1, 201 aa), STH_RS09635 (WP_207635378.1, 277 aa)
Not found in this genome: LipB (COG0321)
